# Cell cycle organisation > mitosis and meiosis > chromosome segregation > microtubule destabilizing motor protein (Kinesin-13)

Organism: Brassica napus
Source: MapMan bin assignment (PLAZA 5.0)

Genes assigned to this bin (11):
A01p37690, A01p38050, A03p49430, A05p32920, A05p33420, C01p47710, C01p48240, C05p49640, C05p50420, C06p10690, C07p47480

Identifier: 13.3.2.4
Parent bin: Cell cycle organisation > mitosis and meiosis > chromosome segregation
